L-isoleucine biosynthesis in Streptomyces luteoverticillatus

Class: Amino-acid biosynthesis. Proteins placed by automatic annotation (unreviewed entries).

Sub-pathway: 2-oxobutanoate from L-threonine
Step 1 of 1: threonine ammonia-lyase (EC 4.3.1.19). Genes: EKH77_20215 (A0A3Q9FXT0)
  L-threonine = 2-oxobutanoate + NH4(+) [RHEA:22108]

Sub-pathway: 2-oxobutanoate from pyruvate
Step 1 of 3: (R)-citramalate synthase (EC 2.3.3.21). Genes: EKH77_23165 (A0A3S9PN11)
  pyruvate + acetyl-CoA + H2O = (3R)-citramalate + CoA + H(+) [RHEA:19045]

Sub-pathway: L-isoleucine from 2-oxobutanoate
Step 1 of 4: acetolactate synthase (EC 2.2.1.6). Genes: EKH77_23085 (A0A3Q9FWK1), ilvN (EKH77_23090, A0A3S9PN19)
  2 pyruvate + H(+) = (2S)-2-acetolactate + CO2 [RHEA:25249]
Step 2 of 4: ketol-acid reductoisomerase (NADP(+)) (EC 1.1.1.86); ketol-acid reductoisomerase [NAD(P)(+)] (EC 1.1.1.383). Genes: ilvC (EKH77_23095, A0A3Q9G181)
  (2R)-2,3-dihydroxy-3-methylbutanoate + NADP(+) = (2S)-2-acetolactate + NADPH + H(+) [RHEA:22068]
  (2R,3R)-2,3-dihydroxy-3-methylpentanoate + NADP(+) = (S)-2-ethyl-2-hydroxy-3-oxobutanoate + NADPH + H(+) [RHEA:13493]
Step 3 of 4: dihydroxy-acid dehydratase (EC 4.2.1.9). Genes: ilvD (EKH77_18015, A0A3Q9G0Q7)
  (2R)-2,3-dihydroxy-3-methylbutanoate = 3-methyl-2-oxobutanoate + H2O [RHEA:24809]
  (2R,3R)-2,3-dihydroxy-3-methylpentanoate = (S)-3-methyl-2-oxopentanoate + H2O [RHEA:27694]
Step 4 of 4: branched-chain-amino-acid transaminase (EC 2.6.1.42). Genes: EKH77_23155 (A0A3Q9FWX6)
  L-valine + 2-oxoglutarate = 3-methyl-2-oxobutanoate + L-glutamate [RHEA:24813]
  L-leucine + 2-oxoglutarate = 4-methyl-2-oxopentanoate + L-glutamate [RHEA:18321]
  L-isoleucine + 2-oxoglutarate = (S)-3-methyl-2-oxopentanoate + L-glutamate [RHEA:24801]
